UDP-N-acetyl-alpha-D-glucosamine biosynthesis in Tritonibacter horizontis

Class: Nucleotide-sugar biosynthesis. Proteins placed by automatic annotation (unreviewed entries).

Sub-pathway: UDP-N-acetyl-alpha-D-glucosamine from N-acetyl-alpha-D-glucosamine 1-phosphate
Step 1 of 1: UDP-N-acetylglucosamine diphosphorylase (EC 2.7.7.23); glucosamine-1-phosphate N-acetyltransferase (EC 2.3.1.157). Genes: glmU (TRIHO_13080, A0A132BZX0)
  N-acetyl-alpha-D-glucosamine 1-phosphate + UTP + H(+) = UDP-N-acetyl-alpha-D-glucosamine + diphosphate [RHEA:13509]
  alpha-D-glucosamine 1-phosphate + acetyl-CoA = N-acetyl-alpha-D-glucosamine 1-phosphate + CoA + H(+) [RHEA:13725]
